Streptomycin biosynthesis - Candidatus Promineifilum breve
KEGG pathway pbf00521
Organism: Candidatus Promineifilum breve (Prokaryotes > Bacteria > Chloroflexota > Promineifilum)
Derived from the reference map by orthology, which does not show that the pathway is active here.
Class: Metabolism > Biosynthesis of other secondary metabolites

Streptomycin is an aminocyclitol-aminoglycoside antibiotic produced by Streptomyces griseus. Streptomycin consists of aminocyclitol (streptidine), 6-deoxyhexose (streptose), and N-methyl-L-glucosamine moieties, which are formed by independent biosynthetic pathways. All of the moieties are derived from D-glucose. The streptidine moiety is synthesized via myo-inositol, which is then oxidized at C-1 and transaminated to give scyllo-inosamine. After phosphorylation, the compound is transamidinated by arginine. The same procedure is repeated at the C-3 position. The streptose moiety is made from D-glucose via a dTDP-glucose pathway. The exact biosynthetic route for the N-methyl-L-glucosamine moiety is unknown, though the biosynthetic gene cluster have been proposed.

dTDP-L-Rha biosynthesis, Glc-1P => dTDP-L-Rha (module M00793, complete in this genome)
1. D-Glucose 1-phosphate => dTDP-glucose. dTTP + D-Glucose 1-phosphate <=> Diphosphate + dTDP-glucose (R02328, EC 2.7.7.24). Catalysed by glucose-1-phosphate thymidylyltransferase: strD (CFX0092_B0413).
2. dTDP-glucose => dTDP-4-oxo-6-deoxy-D-glucose. dTDP-glucose <=> dTDP-4-oxo-6-deoxy-D-glucose + H2O (R06513, EC 4.2.1.46). Catalysed by dTDP-glucose 4,6-dehydratase: CFX0092_A0718, novT (CFX0092_A0248).
3. dTDP-4-oxo-6-deoxy-D-glucose <=> dTDP-4-dehydro-beta-L-rhamnose (R06514, EC 5.1.3.13). Catalysed by dTDP-4-dehydrorhamnose 3,5-epimerase: rfbC (CFX0092_A0366).
4. dTDP-4-dehydro-beta-L-rhamnose => dTDP-L-rhamnose. dTDP-L-rhamnose + NADP+ <=> dTDP-4-dehydro-beta-L-rhamnose + NADPH + H+ (R02777, EC 1.1.1.133). Catalysed by dTDP-4-dehydrorhamnose reductase: CFX0092_A0656, CFX0092_A2576.

Further reactions
* D-Glucose 1-phosphate <=> D-Glucose 6-phosphate (R08639, EC 5.4.2.2). Catalysed by phosphoglucomutase: pgm (CFX0092_A2739).
* D-Glucose 6-phosphate <=> 1D-myo-Inositol 3-phosphate (R07324, EC 5.5.1.4). Catalysed by myo-inositol-1-phosphate synthase: ino (CFX0092_B0519).
* 1D-myo-Inositol 3-phosphate => myo-Inositol. 1D-myo-Inositol 3-phosphate + H2O <=> myo-Inositol + Orthophosphate (R01187, EC 3.1.3.25). Catalysed by myo-inositol-1(or 4)-monophosphatase: suhB (CFX0092_A1881).
* D-Glucose => D-Glucose 6-phosphate. ATP + D-Glucose <=> ADP + D-Glucose 6-phosphate (R00299, EC 2.7.1.2). Catalysed by glucokinase: glk (CFX0092_A1492); glucokinase: CFX0092_A2986, CFX0092_A2510.

Modules complete in this genome
* dTDP-L-Rha biosynthesis, Glc-1P => dTDP-L-Rha (M00793)
